Organism: Atopobium oral taxon 416 W9116, genome GCF_018128285.1 (Actinomycetota); 1 of 1 orthologous groups of one pathway present.

- Eda, 2-keto-3-deoxy-6-phosphogluconate aldolase (COG0800; EC 4.1.2.14): J4859_RS12170 (WP_249113643.1, 215 aa)

Pathway or system: Entner-Doudoroff pathway.
